Tetrahydrofolate biosynthesis in Mycolicibacterium insubricum

Class: Cofactor biosynthesis. Proteins placed by automatic annotation (unreviewed entries).

Sub-pathway: 2-amino-4-hydroxy-6-hydroxymethyl-7,8-dihydropteridine diphosphate from 7,8-dihydroneopterin triphosphate
Step 3 of 4: dihydroneopterin aldolase (EC 4.1.2.25); 7,8-dihydroneopterin oxygenase (EC 1.13.11.81). Genes: BST26_20425 (A0A1X0CTP2)
  7,8-dihydroneopterin = 6-hydroxymethyl-7,8-dihydropterin + glycolaldehyde [RHEA:10540]
  7,8-dihydroneopterin + O2 = 7,8-dihydroxanthopterin + glycolaldehyde + formate + H(+) [RHEA:45332]
Step 4 of 4: 2-amino-4-hydroxy-6-hydroxymethyldihydropteridine diphosphokinase (EC 2.7.6.3). Genes: BST26_20420 (A0A1X0CSW8)
  6-hydroxymethyl-7,8-dihydropterin + ATP = (7,8-dihydropterin-6-yl)methyl diphosphate + AMP + H(+) [RHEA:11412]

Not placed at a step:
Other members. Genes: BST26_04650 (A0A1X0DJQ7), BST26_02170 (A0A1X0DMH3)
